EMBL GEMs Arenimonas metalli CF5 1: Methylglyoxal Metabolism
Organism: Arenimonas metalli CF5 1
4 reactions and 3 genes.
The model file names no subsystems; reactions are grouped by the subsystem or pathway that their identifiers have in BiGG, VMH, KEGG or MetaCyc, so a group may be only a fragment of its pathway.

reaction | equation | compartment | EC | gene rule | PMID
MGSA: Methylglyoxal synthase | Dihydroxyacetone phosphate → Methylglyoxal + Phosphate | cytosol | 4.2.3.3 | none (spontaneous) | -
LALDO3: L-Lactaldehyde:NADP+ 1-oxidoreductase | H+ + Methylglyoxal + NADPH → L-Lactaldehyde + NADP+ | cytosol | 1.2.1.49 | - | -
LGTHL: Lactoylglutathione lyase | Reduced glutathione + Methylglyoxal → (R)-S-Lactoylglutathione | cytosol | 4.4.1.5 | WP_034213806.1 | -
GLYOX: Hydroxyacylglutathione hydrolase | H2O + (R)-S-Lactoylglutathione → Reduced glutathione + H+ + D-Lactate | cytosol | 3.1.2.6 | WP_034210507.1 or WP_034214640.1 | -